Organism: Citrus clementina
Source: MapMan bin assignment (PLAZA 5.0)

Genes assigned to this bin (1):
- LOC18054385 (uncharacterized LOC18054385)

MapMan bin: DNA damage response > homologous recombination repair (HR) > BRCC DNA-damage response complex > component NBA1
Identifier: 14.3.2.5
Parent bin: DNA damage response > homologous recombination repair (HR) > BRCC DNA-damage response complex
